Organism: Epilithonimonas xixisoli. Proteins placed by automatic annotation (unreviewed entries).

Sub-pathway: L-glutamate from L-proline
Step 2 of 2: L-glutamate gamma-semialdehyde dehydrogenase (EC 1.2.1.88). Genes: B0I22_1285 (A0A4R8IJP1)
  L-glutamate 5-semialdehyde + NAD(+) + H2O = L-glutamate + NADH + 2 H(+) [RHEA:30235]

Pathway: L-proline degradation into L-glutamate (amino-acid degradation) in Epilithonimonas xixisoli.
